Purine nucleoside salvage in Metabacillus idriensis

Class: Purine metabolism. Proteins placed by automatic annotation (unreviewed entries).

Member: purine-nucleoside phosphorylase (EC 2.4.2.1). Genes: GJU41_16310 (A0A6I2MBG2)
  a purine 2'-deoxy-D-ribonucleoside + phosphate = a purine nucleobase + 2-deoxy-alpha-D-ribose 1-phosphate [RHEA:36431]
